Organism: Acidovorax temperans. Proteins placed by automatic annotation (unreviewed entries).

Sub-pathway: L-seryl-tRNA(Sec) from L-serine and tRNA(Sec)
Step 1 of 1: serine--tRNA ligase (EC 6.1.1.11). Genes: serS (RP29_17980, A0A0D7K481)
  tRNA(Sec) + L-serine + ATP = L-seryl-tRNA(Sec) + AMP + diphosphate + H(+) [RHEA:42580]
  tRNA(Ser) + L-serine + ATP = L-seryl-tRNA(Ser) + AMP + diphosphate + H(+) [RHEA:12292]

Pathway: selenocysteinyl-tRNA(Sec) biosynthesis (aminoacyl-trna biosynthesis) in Acidovorax temperans.
